Tetrahydrofolate interconversion in Tessaracoccus flavescens

Class: One-carbon metabolism. Proteins placed by automatic annotation (unreviewed entries).

Member: glycine hydroxymethyltransferase (EC 2.1.2.1). Genes: glyA (BW733_11125, A0A1Q2D2B7)
  (6R)-5,10-methylene-5,6,7,8-tetrahydrofolate + glycine + H2O = (6S)-5,6,7,8-tetrahydrofolate + L-serine [RHEA:15481]
Member: methylenetetrahydrofolate reductase (NADH) (EC 1.5.1.54); methylenetetrahydrofolate reductase [NAD(P)H] (EC 1.5.1.20). Genes: BW733_02235 (A0A1Q2CUP2)
  (6S)-5-methyl-5,6,7,8-tetrahydrofolate + NAD(+) = (6R)-5,10-methylene-5,6,7,8-tetrahydrofolate + NADH + H(+) [RHEA:19821]
Member: formate--tetrahydrofolate ligase (EC 6.3.4.3). Genes: fhs (BW733_09080, A0A1Q2CXX8)
  (6S)-5,6,7,8-tetrahydrofolate + formate + ATP = (6R)-10-formyltetrahydrofolate + ADP + phosphate [RHEA:20221]
Member: methenyltetrahydrofolate cyclohydrolase (EC 3.5.4.9); methylenetetrahydrofolate dehydrogenase (NADP(+)) (EC 1.5.1.5). Genes: folD (BW733_13185, A0A1Q2D053)
  (6R)-5,10-methenyltetrahydrofolate + H2O = (6R)-10-formyltetrahydrofolate + H(+) [RHEA:23700]
  (6R)-5,10-methylene-5,6,7,8-tetrahydrofolate + NADP(+) = (6R)-5,10-methenyltetrahydrofolate + NADPH [RHEA:22812]
